Organism: Streptomyces buecherae. Proteins placed by automatic annotation (unreviewed entries).

Sub-pathway: L-threonine from L-aspartate
Step 1 of 5: aspartate kinase (EC 2.7.2.4). Genes: HUT08_16930 (A0A7H8NB29)
  L-aspartate + ATP = 4-phospho-L-aspartate + ADP [RHEA:23776]
Step 2 of 5: aspartate-semialdehyde dehydrogenase (EC 1.2.1.11). Genes: asd (HUT08_08970, A0A7H8N577), asd (HUT08_16925, A0A7H8NM47)
  L-aspartate 4-semialdehyde + phosphate + NADP(+) = 4-phospho-L-aspartate + NADPH + H(+) [RHEA:24284]
Step 3 of 5: homoserine dehydrogenase (EC 1.1.1.3). Genes: HUT08_26110 (A0A7G8KAF7)
  L-homoserine + NAD(+) = L-aspartate 4-semialdehyde + NADH + H(+) [RHEA:15757]
  L-homoserine + NADP(+) = L-aspartate 4-semialdehyde + NADPH + H(+) [RHEA:15761]
Step 4 of 5: homoserine kinase (EC 2.7.1.39). Genes: thrB (HUT08_26120, A0A7G8KAF5)
  L-homoserine + ATP = O-phospho-L-homoserine + ADP + H(+) [RHEA:13985]
Step 5 of 5: threonine synthase (EC 4.2.3.1). Genes: HUT08_26115 (A0A7H8NDC4)
  O-phospho-L-homoserine + H2O = L-threonine + phosphate [RHEA:10840]

Pathway: L-threonine biosynthesis (amino-acid biosynthesis) in Streptomyces buecherae.
